Coenzyme A biosynthesis in Pyramidobacter porci

Class: Cofactor biosynthesis. Proteins placed by automatic annotation (unreviewed entries).

Sub-pathway: CoA from (R)-pantothenate
Step 1 of 5: pantothenate kinase (EC 2.7.1.33). Genes: coaX (FYJ74_10620, A0A6L5YE47)
  (R)-pantothenate + ATP = (R)-4'-phosphopantothenate + ADP + H(+) [RHEA:16373]
Step 3 of 5: phosphopantothenoylcysteine decarboxylase (EC 4.1.1.36); phosphopantothenate--cysteine ligase (CTP) (EC 6.3.2.5). Genes: coaBC (FYJ74_10615, A0A6L5YEM1)
  N-[(R)-4-phosphopantothenoyl]-L-cysteine + H(+) = (R)-4'-phosphopantetheine + CO2 [RHEA:16793]
  (R)-4'-phosphopantothenate + L-cysteine + CTP = N-[(R)-4-phosphopantothenoyl]-L-cysteine + CMP + diphosphate + H(+) [RHEA:19397]
Step 4 of 5: pantetheine-phosphate adenylyltransferase (EC 2.7.7.3). Genes: coaD (FYJ74_08945, A0A6L5YCT7)
  (R)-4'-phosphopantetheine + ATP + H(+) = 3'-dephospho-CoA + diphosphate [RHEA:19801]
Step 5 of 5: dephospho-CoA kinase (EC 2.7.1.24). Genes: coaE (FYJ74_01525, A0A6L5Y908)
  3'-dephospho-CoA + ATP = ADP + CoA + H(+) [RHEA:18245]
